Organism: Psophia crepitans. Proteins placed by automatic annotation (unreviewed entries).

Member: phosphatidate phosphatase (EC 3.1.3.4); diacylglycerol diphosphate phosphatase (EC 3.6.1.75); 2-lysophosphatidate phosphatase (EC 3.1.3.106). Genes: Plpp1 (PSOCRE_R14172, A0A7K9XST6)
  a 1,2-diacyl-sn-glycero-3-phosphate + H2O = a 1,2-diacyl-sn-glycerol + phosphate [RHEA:27429]
  N-(octanoyl)-sphing-4-enine-1-phosphate + H2O = N-octanoylsphing-4-enine + phosphate [RHEA:62040]
  1,2-di-(9Z-octadecenoyl)-sn-glycero-3-phosphate + H2O = 1,2-di-(9Z-octadecenoyl)-sn-glycerol + phosphate [RHEA:43244]
  sphing-4-enine 1-phosphate + H2O = sphing-4-enine + phosphate [RHEA:27518]
  (9Z)-octadecenoyl-sn-glycero-3-phosphate + H2O = (9Z-octadecenoyl)-glycerol + phosphate [RHEA:50884]
  N-(9Z-octadecenoyl)-ethanolamine phosphate + H2O = N-(9Z-octadecenoyl) ethanolamine + phosphate [RHEA:62160]
  a monoacyl-sn-glycero-3-phosphate + H2O = a monoacylglycerol + phosphate [RHEA:46736]
  an N-acylsphing-4-enine 1-phosphate + H2O = an N-acylsphing-4-enine + phosphate [RHEA:33743]
  1,2-dihexadecanoyl-sn-glycero-3-phosphate + H2O = 1,2-dihexadecanoyl-sn-glycerol + phosphate [RHEA:43236]
  1-(9Z-octadecenoyl)-sn-glycero-3-phosphate + H2O = 1-(9Z-octadecenoyl)-sn-glycerol + phosphate [RHEA:39835]
  a 1,2-diacyl-sn-glycerol 3-diphosphate + H2O = a 1,2-diacyl-sn-glycero-3-phosphate + phosphate + H(+) [RHEA:27449]
  a 1-acyl-sn-glycero-3-phosphate + H2O = a 1-acyl-sn-glycerol + phosphate [RHEA:33155]
  1-hexadecanoyl-2-(9Z-octadecenoyl)-sn-glycero-3-phosphate + H2O = 1-hexadecanoyl-2-(9Z-octadecenoyl)-sn-glycerol + phosphate [RHEA:41255]
Other members. Genes: Plpp4 (PSOCRE_R13448, A0A7K9WZU1), Plpp5 (PSOCRE_R00425, A0A7K9XLZ7), Lpcat1 (PSOCRE_R05090, A0A7K9XMF2)

Pathway: phospholipid metabolism (lipid metabolism) in Psophia crepitans.
